Organism: Marinobacter vinifirmus. Proteins placed by automatic annotation (unreviewed entries).

Sub-pathway: glutathione from L-cysteine and L-glutamate
Step 1 of 2: glutamate--cysteine ligase (EC 6.3.2.2). Genes: gshA (B9Q17_12020, A0A7Z1IM99)
  L-cysteine + L-glutamate + ATP = gamma-L-glutamyl-L-cysteine + ADP + phosphate + H(+) [RHEA:13285]
Step 2 of 2: glutathione synthase (EC 6.3.2.3). Genes: gshB (B9Q17_10955, A0A7Z1DWT9)
  gamma-L-glutamyl-L-cysteine + glycine + ATP = glutathione + ADP + phosphate + H(+) [RHEA:13557]

Pathway: glutathione biosynthesis (sulfur metabolism) in Marinobacter vinifirmus.
